L-serine biosynthesis in Rarobacter incanus

Class: Amino-acid biosynthesis. Proteins placed by automatic annotation (unreviewed entries).

Sub-pathway: L-serine from 3-phospho-D-glycerate
Step 1 of 3: phosphoglycerate dehydrogenase (EC 1.1.1.95); 2-oxoglutarate reductase (EC 1.1.1.399). Genes: FB389_0107 (A0A542SLH4)
  (2R)-3-phosphoglycerate + NAD(+) = 3-phosphooxypyruvate + NADH + H(+) [RHEA:12641]
  (R)-2-hydroxyglutarate + NAD(+) = 2-oxoglutarate + NADH + H(+) [RHEA:49612]
Step 2 of 3: phosphoserine transaminase (EC 2.6.1.52). Genes: FB389_0986 (A0A542SNY3)
  O-phospho-L-serine + 2-oxoglutarate = 3-phosphooxypyruvate + L-glutamate [RHEA:14329]
  4-(phosphooxy)-L-threonine + 2-oxoglutarate = (R)-3-hydroxy-2-oxo-4-phosphooxybutanoate + L-glutamate [RHEA:16573]
Step 3 of 3: phosphoserine phosphatase (EC 3.1.3.3). Genes: FB389_0417 (A0A542SMC6)
  O-phospho-D-serine + H2O = D-serine + phosphate [RHEA:24873]
  O-phospho-L-serine + H2O = L-serine + phosphate [RHEA:21208]
